Pathway: Histidine metabolism - Phascolarctos cinereus (koala)
KEGG pathway pcw00340
Organism: Phascolarctos cinereus (koala) (Eukaryotes > Animals > Mammals > other Metatheria)
Derived from the reference map by orthology, which does not show that the pathway is active here.
Class: Metabolism > Amino acid metabolism

## Histidine degradation, histidine => N-formiminoglutamate => glutamate (module M00045, complete in this genome)
1) L-Histidine => Urocanate. L-Histidine <=> Urocanate + Ammonia (R01168, EC 4.3.1.3). Catalysed by histidine ammonia-lyase: HAL (110221791).
2) Urocanate => 4-Imidazolone-5-propanoate. 4-Imidazolone-5-propanoate <=> Urocanate + H2O (R02914, EC 4.2.1.49). Catalysed by urocanate hydratase: UROC1 (110204917).
3) 4-Imidazolone-5-propanoate => N-Formimino-L-glutamate. 4-Imidazolone-5-propanoate + H2O <=> N-Formimino-L-glutamate (R02288, EC 3.5.2.7). Catalysed by imidazolonepropionase: AMDHD1 (110221798).
4) N-Formimino-L-glutamate => N-Formyl-L-glutamate. Reaction R02286. No gene is listed for this step.
5) N-Formyl-L-glutamate => L-Glutamate. Reaction R00525. No gene is listed for this step.
* Alternative to steps 4-5: N-Formimino-L-glutamate <=> L-Glutamate. 5-Formiminotetrahydrofolate + L-Glutamate <=> Tetrahydrofolate + N-Formimino-L-glutamate (R02287, EC 2.1.2.5). Catalysed by glutamate formiminotransferase / formiminotetrahydrofolate cyclodeaminase: FTCD (110198883).

## Further reactions
* N(pi)-Methyl-L-histidine => beta-Alanyl-N(pi)-methyl-L-histidine. ATP + N(pi)-Methyl-L-histidine + beta-Alanine <=> ADP + Orthophosphate + beta-Alanyl-N(pi)-methyl-L-histidine (R03286, EC 6.3.2.11). Catalysed by carnosine synthase: CARNS1 (110195424).
* beta-Alanyl-N(pi)-methyl-L-histidine => N(pi)-Methyl-L-histidine. beta-Alanyl-N(pi)-methyl-L-histidine + H2O <=> beta-Alanine + N(pi)-Methyl-L-histidine (R03288, EC 3.4.13.20). Catalysed by beta-Ala-His dipeptidase: CNDP1 (110215824).
* Imidazole-4-acetaldehyde => Imidazole-4-acetate. Imidazole-4-acetaldehyde + NAD+ + H2O <=> Imidazole-4-acetate + NADH + H+ (R04065, EC 1.2.1.3). Catalysed by aldehyde dehydrogenase (NAD+): ALDH2 (110196807), ALDH3A2 (110222089), ALDH1B1 (110220571), ALDH16A1 (110219698); aldehyde dehydrogenase family 9 member A1: ALDH9A1 (110202730); aldehyde dehydrogenase family 7 member A1: ALDH7A1 (110223911).
* N-Formyl-L-aspartate => L-Aspartate. N-Formyl-L-aspartate + H2O <=> Formate + L-Aspartate (R00526, EC 3.5.1.15). Catalysed by aspartoacylase: ASPA (110193138).
* L-Histidine => Carnosine. ATP + L-Histidine + beta-Alanine <=> ADP + Orthophosphate + Carnosine (R01164, EC 6.3.2.11). Catalysed by carnosine synthase: CARNS1.
* Carnosine => L-Histidine. Carnosine + H2O <=> beta-Alanine + L-Histidine (R01166, EC 3.4.13.18, 3.4.13.20). Catalysed by beta-Ala-His dipeptidase: CNDP1; cytosolic nonspecific dipeptidase: CNDP2 (110215842).
* L-Histidine => Histamine. L-Histidine <=> Histamine + CO2 (R01167, EC 4.1.1.22). Catalysed by histidine decarboxylase: HDC (110203020).
* Histamine => Imidazole-4-acetaldehyde. Histamine + Oxygen + H2O <=> Imidazole-4-acetaldehyde + Ammonia + Hydrogen peroxide (R02150, EC 1.4.3.22). Catalysed by diamine oxidase: AOC1 (110201979).
* Histamine => N-Methylhistamine. S-Adenosyl-L-methionine + Histamine <=> S-Adenosyl-L-homocysteine + N-Methylhistamine (R02155, EC 2.1.1.8). Catalysed by histamine N-methyltransferase: HNMT (110223777).
* N-Methylhistamine => Methylimidazole acetaldehyde. N-Methylhistamine + H2O + Oxygen <=> Methylimidazole acetaldehyde + Ammonia + Hydrogen peroxide (R04674, EC 1.4.3.22, 1.4.3.4). Catalysed by monoamine oxidase: MAOA (110214802), 110214856; diamine oxidase: AOC1.
* Methylimidazole acetaldehyde => Methylimidazoleacetic acid. Methylimidazole acetaldehyde + NAD+ + H2O <=> Methylimidazoleacetic acid + NADH + H+ (R04996, EC 1.2.1.5). Catalysed by aldehyde dehydrogenase (NAD(P)+): 110195544, 110222150, 110222151, ALDH3B1 (110195345).
* Carnosine => beta-Alanyl-N(pi)-methyl-L-histidine. S-Adenosyl-L-methionine + Carnosine <=> S-Adenosyl-L-homocysteine + beta-Alanyl-N(pi)-methyl-L-histidine (R02144, EC 2.1.1.22). Catalysed by carnosine N-methyltransferase: CARNMT1 (110223169).

## Compounds on the reference map, across all species
L-Glutamate; 2-Oxoglutarate; L-Aspartate; 5-Phospho-alpha-D-ribose 1-diphosphate; L-Histidine; Carnosine; Histamine; N-Formimino-L-glutamate; Urocanate; L-Histidinol; N-Formyl-L-aspartate; N-Formyl-L-glutamate; L-Histidinol phosphate; N(pi)-Methyl-L-histidine; beta-Alanyl-N(pi)-methyl-L-histidine; 3-(Imidazol-4-yl)-2-oxopropyl phosphate; L-Histidinal; 1-(5-Phospho-D-ribosyl)-ATP; Phosphoribosyl-AMP; Imidazole-4-acetate; Imidazol-5-yl-pyruvate; N-Formimino-L-aspartate; 4-Imidazolone-5-propanoate; 1-(5-Phosphoribosyl)imidazole-4-acetate; D-erythro-1-(Imidazol-4-yl)glycerol 3-phosphate; 1-(5'-Phosphoribosyl)-5-amino-4-imidazolecarboxamide; 5-(5-Phospho-D-ribosylaminoformimino)-1-(5-phosphoribosyl)-imidazole-4-carboxamide; N-(5'-Phospho-D-1'-ribulosylformimino)-5-amino-1-(5''-phospho-D-ribosyl)-4-imidazolecarboxamide; N-Methylhistamine; Imidazole-4-acetaldehyde; (1-Ribosylimidazole)-4-acetate; 4-Imidazolone-5-acetate; 4-(beta-Acetylaminoethyl)imidazole; Hydantoin-5-propionate; Imidazole lactate; Ergothioneine; Thiourocanic acid; 4-Oxoglutaramate; Hercynine; Methylimidazole acetaldehyde; Methylimidazoleacetic acid; N-Carbamyl-L-glutamate; Isoglutamine; Formylisoglutamine; Dihydrourocanate; S-(Hercyn-2-yl)-L-cysteine S-oxide; gamma-L-Glutamyl-S-(hercyn-2-yl)-L-cysteine S-oxide

## Modules complete in this genome
* Histidine degradation, histidine => N-formiminoglutamate => glutamate (M00045)

## Related pathways
* Pentose phosphate pathway; Purine metabolism; Alanine, aspartate and glutamate metabolism
